RNA processing > pre-mRNA splicing > U12-type-intron-specific minor spliceosome > U11 small nuclear ribonucleoprotein particle (snRNP)
Brassica napus, MapMan bin assignment (PLAZA 5.0)

Identifier: 16.2.4.1
Parent bin: RNA processing > pre-mRNA splicing > U12-type-intron-specific minor spliceosome
Child terms with annotated genes: RNA processing > pre-mRNA splicing > U12-type-intron-specific minor spliceosome > U11 small nuclear ribonucleoprotein particle (snRNP) > protein factor (U11-35K) (5); RNA processing > pre-mRNA splicing > U12-type-intron-specific minor spliceosome > U11 small nuclear ribonucleoprotein particle (snRNP) > protein factor (U11-48K) (4); RNA processing > pre-mRNA splicing > U12-type-intron-specific minor spliceosome > U11 small nuclear ribonucleoprotein particle (snRNP) > protein factor (U11-59K) (3)

RNA processing > pre-mRNA splicing > U12-type-intron-specific minor spliceosome > U11 small nuclear ribonucleoprotein particle (snRNP) > protein factor (U11-35K) (5):
A03p24220, C02p36260, C03p28850, C04p70380, C05p23560

RNA processing > pre-mRNA splicing > U12-type-intron-specific minor spliceosome > U11 small nuclear ribonucleoprotein particle (snRNP) > protein factor (U11-48K) (4):
- A05p43190
- A05p43200
- C03p40730
- A03p33520

RNA processing > pre-mRNA splicing > U12-type-intron-specific minor spliceosome > U11 small nuclear ribonucleoprotein particle (snRNP) > protein factor (U11-59K) (3):
A05p01630, C04p01840, C04p01870
